Pathway: Pentose and glucuronate interconversions - Amycolatopsis acidiphila
KEGG pathway aacd00040
Organism: Amycolatopsis acidiphila (Prokaryotes > Bacteria > Actinomycetota > Amycolatopsis)
Projected from a reference pathway through KEGG orthologs, so not all of it need apply to this organism.
Class: Metabolism > Carbohydrate metabolism

Reactions:
UDP-glucose <=> UDP-glucuronate. UDP-glucose + H2O + 2 NAD+ <=> UDP-glucuronate + 2 NADH + 2 H+ (R00286, EC 1.1.1.22). Catalysed by UDPglucose 6-dehydrogenase: LWP59_00370.
Xylitol <=> D-Xylulose. Xylitol + NAD+ <=> D-Xylulose + NADH + H+ (R01896, EC 1.1.1.14). Catalysed by L-iditol 2-dehydrogenase: LWP59_03375, LWP59_12135, LWP59_24925.
D-Xylulose <=> D-Xylulose 5-phosphate. ATP + D-Xylulose <=> ADP + D-Xylulose 5-phosphate (R01639, EC 2.7.1.17). Catalysed by xylulokinase: xylB (LWP59_03385), LWP59_11760.
D-Glucose 1-phosphate => UDP-glucose. UTP + D-Glucose 1-phosphate <=> Diphosphate + UDP-glucose (R00289, EC 2.7.7.9). Catalysed by UTP--glucose-1-phosphate uridylyltransferase: LWP59_34805.
D-Fructuronate <=> D-Mannonate. D-Mannonate + NAD+ <=> D-Fructuronate + NADH + H+ (R02454, EC 1.1.1.57). Catalysed by fructuronate reductase: LWP59_12130.
D-Mannonate <=> 2-Dehydro-3-deoxy-D-gluconate. D-Mannonate <=> 2-Dehydro-3-deoxy-D-gluconate + H2O (R05606, EC 4.2.1.8). Catalysed by mannonate dehydratase: LWP59_12125.
L-Gulonate <=> D-Fructuronate. L-Gulonate + NAD+ <=> D-Fructuronate + NADH + H+ (R10848, EC 1.1.1.380). Catalysed by L-gulonate 5-dehydrogenase: LWP59_35755.
L-Xylulose <=> L-Xylulose 1-phosphate. ATP + L-Xylulose <=> ADP + L-Xylulose 1-phosphate (R01902, EC 2.7.1.5). Catalysed by rhamnulokinase: LWP59_19340.
L-Xylulose <=> L-Lyxose (R01906, EC 5.3.1.-). Catalysed by L-rhamnose isomerase / sugar isomerase: rhaI (LWP59_19355).
2-Dehydro-3-deoxy-D-xylonate => 2,5-Dioxopentanoate. 2-Dehydro-3-deoxy-D-xylonate <=> 2,5-Dioxopentanoate + H2O (R09186, EC 4.2.1.141). Catalysed by 2-dehydro-3-deoxy-D-arabinonate dehydratase: LWP59_13195.
2,5-Dioxopentanoate => 2-Oxoglutarate. 2,5-Dioxopentanoate + NAD+ + H2O <=> 2-Oxoglutarate + NADH + H+ (R11768, EC 1.2.1.-). Catalysed by alpha-ketoglutaric semialdehyde dehydrogenase: LWP59_25720.
D-Xylose <=> D-Xylulose (R01432, EC 5.3.1.5). Catalysed by xylose isomerase: xylA (LWP59_30950).
D-Ribulose 5-phosphate <=> D-Xylulose 5-phosphate (R01529, EC 5.1.3.1). Catalysed by ribulose-phosphate 3-epimerase: rpe (LWP59_21265).
D-Arabinose <=> D-Ribulose (R01577, EC 5.3.1.3). Catalysed by L-fucose/D-arabinose isomerase: LWP59_11755.
L-Arabinose <=> L-Ribulose (R01761, EC 5.3.1.4). Catalysed by L-arabinose isomerase: LWP59_19345.
L-Ribulose 5-phosphate <=> D-Xylulose 5-phosphate (R05850, EC 5.1.3.4). Catalysed by L-ribulose-5-phosphate 4-epimerase: LWP59_23405.
